Organism: Lolium perenne
Source: MapMan bin assignment (PLAZA 5.0)

Component SecA1 (1):
V3.Lp_chr3_0G11192

Component SecY1 (1):
V3.Lp_chr7_0.1G6414

MapMan bin: Protein translocation > chloroplast > thylakoid membrane Sec1 translocation system
Identifier: 23.1.5
Parent bin: Protein translocation > chloroplast
Child terms with annotated genes: Protein translocation > chloroplast > thylakoid membrane Sec1 translocation system > component SecA1 (1); Protein translocation > chloroplast > thylakoid membrane Sec1 translocation system > component SecY1 (1)
